EMBL GEMs Acidithiobacillus thiooxidans ATCC 19377: Exchange and demand reactions
Organism: Acidithiobacillus thiooxidans ATCC 19377
103 reactions.

Boundary reactions, extracellular space, both ways: (R)-Propane-1,2-diol; (S)-Propane-1,2-diol; D-Glucose; H2O; H+; L-Leucine; Chloride; 5-Methylthio-D-ribose; L-Arabinose; Acetaldehyde; Acetate; Phosphate; Ammonium; Agmatine; L-Malate; L-Asparagine; L-Arginine; AMP; Cys-Gly; D Arabinose; Fe3+; L-Lysine; Ornithine; Arsenite; Arsenate; Potassium; Methanol; Butyrate (n-C4:0); Benzoate; Calcium; Citrate; Magnesium; Mn2+; Co2+; Zinc; Formate; CO2; Cu2+; Cu+; O2; L-Cystathionine; Decanoate (n-C10:0); D-Serine; Phosphoethanolamine KDO(2)-lipid (A); Ethanolamine; Ethanol; H2; Fe2+; Enterochelin; Fe-enterobactin; Formamide; D-Fructose; Sn-Glycero-3-phosphoethanolamine; D-Galactose; Beta D-Galactose; Reduced glutathione; D-Glucuronate; Glycerol 3-phosphate; D-Glyceraldehyde; Glycolate; Glycerol; 4-Amino-4-deoxy-L-arabinose modified core oligosaccharide lipid A (G. metallireducens, variant 1); Oxidized glutathione; Hydrogen peroxide; Guanine; Hydrogen sulfide; 4-Hydroxyphenylacetate; L-Isoleucine; Myo-Inositol; KDO(2)-lipid IV(A); L-Lactate; Maltoheptaose; D-Mannose 1-phosphate; Molybdate; Undecaprenyl diphosphate; Nitrite; Nitrate; Nitric oxide; Undecaprenyl diphosphate galactose-rhamnose-mannose-abequose-acetyl; Phthiocerol dimycocerosate A (Mtb); Phenylpropanoate; L-Prolinylglycine; Putrescine; Pyruvate; Quinate; Sulfate; Urate; L-Tyrosine; L-Valine; Ribitol; Spermidine; Urea; Sulfite; Sulfur; Thiosulfate; Undecaprenyl phosphate; D-Xylose.
Boundary reactions, cytosol, leaves the system: P-Cresol; 4-Hydroxy-benzyl alcohol; 5'-deoxyribose; Bis-molybdopterin guanine dinucleotide; Heme O; Lipoate (protein bound).